Xylan biosynthesis

Organism: Medicago truncatula
Source: Plant Reactome R-MTR-5654909; GO: xylan biosynthetic process (GO:0045492)

Inferred computationally, by protein orthology, from the curated rice pathway; names of forms and residue numbers follow that pathway's proteins.

Parent pathway: Carbohydrate metabolism

Steps (the source gives no order; links and order are inferred where one step's product is used by another):

Reaction 1: (1->4)-beta-D-xylan [Golgi lumen]->(1->4)-beta-D-xylan (n+1) [Golgi lumen]
(1->4)-beta-D-xylan + UDP-Xyl => (1->4)-beta-D-xylan (n+1) + UDP
Takes place in: Golgi lumen
Catalysed by: glycotransferase family GT43, 1,4-beta-D-xylan synthase activity (EC 2.4.2.24)
Where:
  UDP-Xyl = UDP-alpha-D-xylose(2-)
  (1->4)-beta-D-xylan (n+1) = (1->4)-beta-D-xylan
  glycotransferase family GT43 = any of LOC11437095, LOC25490116, LOC112416240
Leads to: step 2

Reaction 2: (1->4)-beta-D-xylan (n+1) [Golgi lumen]->glucuronoxylan [Golgi lumen]
(1->4)-beta-D-xylan (n+1) + UDP-GlcA => glucuronoxylan + UDP
Takes place in: Golgi lumen
Catalysed by: Homologues of GUX2 like (LOC_Os03g08600), glucuronoxylan glucuronosyltransferase activity
Where:
  UDP-GlcA = UDP-alpha-D-glucuronate(3-)
  Homologues of GUX2 like (LOC_Os03g08600) = any of LOC112417484, LOC11412568

Genes (5): LOC112416240, LOC112417484, LOC11412568, LOC11437095, LOC25490116